Organism: Cenchrus purpureus
Source: MapMan bin assignment (PLAZA 5.0)

Genes assigned to this bin (5):
GWHGAORA004329, GWHGAORA030663, GWHGAORA039226, GWHGAORA045732, GWHGAORA045760

MapMan bin: Protein translocation > endoplasmic reticulum > co-translational insertion system > SRP (signal recognition particle) complex > component SRP72
Identifier: 23.3.1.1.2
Parent bin: Protein translocation > endoplasmic reticulum > co-translational insertion system > SRP (signal recognition particle) complex
